# RNA biosynthesis > RNA polymerase II-dependent transcription > transcription initiation > TATA box-binding protein (TBP) regulation > NC2 regulator heterodimer > component beta

Organism: Marchantia polymorpha
Source: MapMan bin assignment (PLAZA 5.0)

Genes assigned to this bin (1):
- Mapoly0053s0055

Identifier: 15.3.3.6.1.2
Parent bin: RNA biosynthesis > RNA polymerase II-dependent transcription > transcription initiation > TATA box-binding protein (TBP) regulation > NC2 regulator heterodimer
